IMP biosynthesis via salvage pathway in Bacteroides coprosuis DSM 18011

Class: Purine metabolism. Proteins placed by automatic annotation (unreviewed entries).

Sub-pathway: IMP from hypoxanthine
Step 1 of 1: hypoxanthine phosphoribosyltransferase (EC 2.4.2.8). Genes: Bcop_0781 (F3ZT35)
  IMP + diphosphate = hypoxanthine + 5-phospho-alpha-D-ribose 1-diphosphate [RHEA:17973]
  GMP + diphosphate = guanine + 5-phospho-alpha-D-ribose 1-diphosphate [RHEA:25424]
